Pathway: Galactose metabolism - Haloferax volcanii SVX82
KEGG pathway hln00052
Organism: Haloferax volcanii SVX82 (Prokaryotes > Archaea > Methanobacteriota > Haloferax)
Derived from the reference map by orthology, which does not show that the pathway is active here.
Class: Metabolism > Carbohydrate metabolism

[Galactose degradation, Leloir pathway, galactose => alpha-D-glucose-1P (module M00632, partly present)]
(1) D-Galactose => alpha-D-Galactose. Reaction R10619. No gene is listed for this step.
(2) alpha-D-Galactose => alpha-D-Galactose 1-phosphate. ATP + alpha-D-Galactose <=> ADP + alpha-D-Galactose 1-phosphate (R01092, EC 2.7.1.6). Catalysed by galactokinase: galk (SVXHx_1437).
(3) alpha-D-Galactose 1-phosphate + UDP-glucose <=> UDP-alpha-D-galactose + D-Glucose 1-phosphate. Reaction R00955. No gene is listed for this step.
(4) UDP-alpha-D-galactose <=> UDP-glucose. UDP-glucose <=> UDP-alpha-D-galactose (R00291, EC 5.1.3.2). Catalysed by UDP-glucose 4-epimerase: gale2 (SVXHx_1125), gale3 (SVXHx_1525), gale6 (SVXHx_2572).

[Further reactions]
- D-Galactonate => 2-Dehydro-3-deoxy-D-galactonate. D-Galactonate <=> 2-Dehydro-3-deoxy-D-galactonate + H2O (R03033, EC 4.2.1.140, 4.2.1.6). Catalysed by galactonate dehydratase: dgod (SVXHx_4190); gluconate/galactonate dehydratase: gnad (SVXHx_1438).
- 2-Dehydro-3-deoxy-6-phospho-D-galactonate => D-Glyceraldehyde 3-phosphate. 2-Dehydro-3-deoxy-6-phospho-D-galactonate <=> Pyruvate + D-Glyceraldehyde 3-phosphate (R01064, EC 4.1.2.55). Catalysed by 2-dehydro-3-deoxy-phosphogluconate/2-dehydro-3-deoxy-6-phosphogalactonate aldolase: eda (SVXHx_0899), eda (SVXHx_3083), eda (SVXHx_4188).
- Galactitol => Galactitol 1-phosphate. Galactitol + Protein N(pi)-phospho-L-histidine <=> Galactitol 1-phosphate + Protein histidine (R05570, EC 2.7.1.200). Catalysed by galactitol PTS system EIIA component: gata2 (SVXHx_2469); galactitol PTS system EIIB component: gatb2 (SVXHx_2467); galactitol PTS system EIIC component: gatc2 (SVXHx_2468).
- alpha-D-Glucose <=> alpha-D-Glucose 6-phosphate. ATP + alpha-D-Glucose <=> ADP + alpha-D-Glucose 6-phosphate (R01786, EC 2.7.1.2). Catalysed by glucokinase: glk (SVXHx_0360).
- Galactan => D-Galactose. Galactan + H2O <=> D-Galactose + Galactan (R01105, EC 3.2.1.23). Catalysed by beta-galactosidase: bgah (SVXHx_4186).
- D-Glucose 1-phosphate <=> alpha-D-Glucose 6-phosphate (R00959, EC 5.4.2.2). Catalysed by phosphomannomutase / phosphoglucomutase: pmm (SVXHx_2911).

[Other genes on the map]
- xacA (SVXHx_4189): Xylose dehydrogenase (NADP) [K28892; EC 1.1.1.376]
- kdgk (SVXHx_0502): 2-dehydro-3-deoxygluconokinase [K28886; EC 2.7.1.178, 2.7.1.58]
- kdgk (SVXHx_3082): 2-dehydro-3-deoxygluconokinase [K28886; EC 2.7.1.178, 2.7.1.58]
- kdgk (SVXHx_4187): 2-dehydro-3-deoxygluconokinase [K28886; EC 2.7.1.178, 2.7.1.58]

[Modules complete in this genome]
- Galactonate degradation, De Ley-Doudoroff pathway, galactonate => glycerate-3P (M00552)
